A KEGG organism pathway
Organism: Pseudomonas izuensis (Prokaryotes > Bacteria > other Gammaproteobacteria > Pseudomonas)
Genes are placed on KEGG's reference pathway by orthology. The organism may not use every step.

Interactions and regulation (reference wiring, genes placed by orthology):
The complex of LAB08_R56940 [chpC] + LAB08_R56970 [pilI] + LAB08_R56960 [pilJ] + LAB08_R56950 [chpA] activates pilH and pilG by phosphorylation.
crp/LAB08_R01890 [crp]/LAB08_R13120 [crp] represses expression of LAB08_R46070 [flrA].
crp/LAB08_R01890 [crp]/LAB08_R13120 [crp] induces expression of LAB08_R27010 [lasR].
LAB08_R43280 [sagS] activates LAB08_R45960 [hptB] by phosphorylation.
LAB08_R45960 [hptB] activates LAB08_R45970 [hsbR] by phosphorylation.
LAB08_R45970 [hsbR] inhibits LAB08_R45980 [hsbA] by phosphorylation.
LAB08_R45980 [hsbA] inhibits flgM.
flgM inhibits LAB08_R45830 [fliA].
LAB08_R46690 [two-component system, sensor histidine kinase] activates LAB08_R45960 [hptB] by phosphorylation.
LAB08_R32590 [two-component system, sensor histidine kinase] activates LAB08_R45960 [hptB] by phosphorylation.
LAB08_R53500 [ladS] activates LAB08_R46820 [barA].
LAB08_R46820 [barA] activates uvrY by phosphorylation.
csrA represses expression of tssM group (tssM, tssK, tssB, tssC, tssG, tssH, LAB08_R01700 [ppkA], LAB08_R59310 [stp1], LAB08_R05860 [hcp], LAB08_R20050 [hcp]) and LAB08_R50520 [algA]/LAB08_R15070 [algA]/LAB08_R16670 [algA].
csrA indirectly inhibits LAB08_R49080 [sadC] and LAB08_R27010 [lasR].
The complex of LAB08_R10370 [wspA] + LAB08_R10380 [wspB]/LAB08_R10400 [wspD] + LAB08_R10410 [wspE] activates LAB08_R10430 [wspR] and LAB08_R10420 [wspF] by phosphorylation.
LAB08_R10420 [wspF] inhibits LAB08_R10370 [wspA].
LAB08_R05700 [retS] inhibits LAB08_R46820 [barA].
3',5'-Cyclic diGMP activates LAB08_R50430 [alg44].
3',5'-Cyclic diGMP inhibits LAB08_R46070 [flrA].
LAB08_R46070 [flrA] represses expression of LAB08_R50520 [algA]/LAB08_R15070 [algA]/LAB08_R16670 [algA].

Genes:
LAB08_R56960: type IV pili methyl-accepting chemotaxis transducer N-terminal domain-containing protein [K02660]
LAB08_R56970: chemotaxis protein CheW [K02659]
LAB08_R56950: Hpt domain-containing protein [K06596]
LAB08_R56940: chemotaxis protein CheW [K06598]
pilH (LAB08_R56980): twitching motility response regulator PilH [K02658]
pilG (LAB08_R56990): twitching motility response regulator PilG [K02657]
cpdA (LAB08_R04560): 3',5'-cyclic-AMP phosphodiesterase [K03651; EC 3.1.4.53]
crp (LAB08_R55150): cAMP-activated global transcriptional regulator CRP [K10914]
LAB08_R01890: Crp/Fnr family transcriptional regulator [K10914]
LAB08_R13120: cyclic nucleotide-binding domain-containing protein [K10914]
LAB08_R46070: sigma-54-dependent Fis family transcriptional regulator [K10941]
LAB08_R27010: hypothetical protein [K18304]
LAB08_R55200: anthranilate synthase component I [K01657; EC 4.1.3.27]
LAB08_R55190: aminodeoxychorismate/anthranilate synthase component II [K01658; EC 4.1.3.27]
LAB08_R46820: response regulator [K07678; EC 2.7.13.3]
LAB08_R53500: hybrid sensor histidine kinase/response regulator [K20971]
LAB08_R05700: hybrid sensor histidine kinase/response regulator [K20972]
uvrY (LAB08_R25710): UvrY/SirA/GacA family response regulator transcription factor [K07689]
csrA (LAB08_R14670): carbon storage regulator CsrA [K03563]
csrA (LAB08_R18200): carbon storage regulator CsrA [K03563]
csrA (LAB08_R47340): carbon storage regulator CsrA [K03563]
LAB08_R43280: response regulator [K20973; EC 2.7.13.3]
LAB08_R46690: response regulator [K20974; EC 2.7.13.3]
LAB08_R32590: PAS domain-containing hybrid sensor histidine kinase/response regulator [K20975; EC 2.7.13.3]
LAB08_R45960: Hpt domain-containing protein [K20976]
LAB08_R45970: fused response regulator/phosphatase [K20977]
LAB08_R45980: STAS domain-containing protein [K20978]
flgM (LAB08_R47120): flagellar biosynthesis anti-sigma factor FlgM [K02398]
LAB08_R45830: RNA polymerase sigma factor FliA [K02405]
LAB08_R01700: VWA domain-containing protein [K11912; EC 2.7.11.1]
LAB08_R59310: serine/threonine-protein phosphatase [K11915; EC 3.1.3.16]
tssM (LAB08_R59320): type VI secretion system membrane subunit TssM [K11891]
tssK (LAB08_R59340): type VI secretion system baseplate subunit TssK [K11893]
tssB (LAB08_R59440): type VI secretion system contractile sheath small subunit [K11901]
tssC (LAB08_R59430): type VI secretion system contractile sheath large subunit [K11900]
LAB08_R05860: Hcp family type VI secretion system effector [K11903]
LAB08_R20050: Hcp family type VI secretion system effector [K11903]
tssG (LAB08_R59400): type VI secretion system baseplate subunit TssG [K11895]
tssH (LAB08_R59390): type VI secretion system ATPase TssH [K11907]
LAB08_R10370: methyl-accepting chemotaxis protein [K13487]
LAB08_R10410: hybrid sensor histidine kinase/response regulator [K13490]
LAB08_R10380: purine-binding chemotaxis protein CheW [K13488]
LAB08_R10400: purine-binding chemotaxis protein CheW [K13489]
LAB08_R10420: chemotaxis response regulator protein-glutamate methylesterase [K13491; EC 3.1.1.61]
LAB08_R10430: PleD family two-component system response regulator [K11444; EC 2.7.7.65]
LAB08_R49080: GGDEF domain-containing protein [K21019; EC 2.7.7.65]
LAB08_R31170: bifunctional diguanylate cyclase/phosphodiesterase [K21023; EC 2.7.7.65]
LAB08_R49390: GGDEF and EAL domain-containing protein [K21024; EC 3.1.4.52]
LAB08_R50520: mannose-1-phosphate guanylyltransferase/mannose-6-phosphate isomerase [K16011; EC 2.7.7.13, 5.3.1.8]
LAB08_R15070: mannose-1-phosphate guanylyltransferase/mannose-6-phosphate isomerase [K16011; EC 2.7.7.13, 5.3.1.8]
LAB08_R16670: mannose-1-phosphate guanylyltransferase/mannose-6-phosphate isomerase [K16011; EC 2.7.7.13, 5.3.1.8]
LAB08_R50430: alginate biosynthesis protein Alg44 [K19291; EC 2.4.1.33]

This pathway is Biofilm formation - Pseudomonas aeruginosa - Pseudomonas izuensis.
KEGG pathway piz02025
Class: Cellular Processes > Cellular community - prokaryotes
